A KEGG organism pathway
Organism: Paraburkholderia dioscoreae (Prokaryotes > Bacteria > Betaproteobacteria > Paraburkholderia)
The steps and any description are KEGG's general ones. This genome's genes are matched to them by orthology.

## Reactions
* 5-Oxopentanoate <=> Glutarate. 5-Oxopentanoate + NAD+ + H2O <=> Glutarate + NADH + H+ (R02401, EC 1.2.1.20). Catalysed by succinate-semialdehyde dehydrogenase / glutarate-semialdehyde dehydrogenase: ssdA (PDMSB3_0720.1), gabD (PDMSB3_1616.1), araE (PDMSB3_2281), gabD (PDMSB3_2406.1), gabD (PDMSB3_2557.1), gabD (PDMSB3_3320.1).
* Glutarate => Glutaryl-CoA. Glutarate + Succinyl-CoA <=> Glutaryl-CoA + Succinate (R13035, EC 2.8.3.-). Catalysed by glutaryl-CoA transferase: PDMSB3_3121.
* Glutaryl-CoA => Crotonoyl-CoA. Glutaryl-CoA + Electron-transferring flavoprotein <=> Crotonoyl-CoA + Reduced electron-transferring flavoprotein + CO2 (R02488, EC 1.3.8.6). Catalysed by glutaryl-CoA dehydrogenase: gcdH (PDMSB3_0637).
* Crotonoyl-CoA => (S)-3-Hydroxybutanoyl-CoA. (S)-3-Hydroxybutanoyl-CoA <=> Crotonoyl-CoA + H2O (R03026, EC 4.2.1.17). Catalysed by enoyl-CoA hydratase: fadB (PDMSB3_2550), paaF (PDMSB3_3912).
* Acetoacetyl-CoA => Acetyl-CoA. 2 Acetyl-CoA <=> CoA + Acetoacetyl-CoA (R00238, EC 2.3.1.16, 2.3.1.9). Catalysed by acetyl-CoA C-acetyltransferase: thlA (PDMSB3_0283), bktB (PDMSB3_1066), PDMSB3_1737, PDMSB3_1751, yqeF (PDMSB3_1954), atoB (PDMSB3_1960), thlA (PDMSB3_2650.1), bktB (PDMSB3_3067.1), fadA (PDMSB3_2053).
* L-Lysine <=> D-Lysine (R00460, EC 5.1.1.10). Catalysed by amino-acid racemase: ygeA (PDMSB3_2888).
* D-Lysine <=> 6-Amino-2-oxohexanoate (R13034). Catalysed by D-lysine oxidase: PDMSB3_2590.1.
* Delta1-Piperideine-2-carboxylate => L-Pipecolate. L-Pipecolate + NADP+ <=> Delta1-Piperideine-2-carboxylate + NADPH + H+ (R02203, EC 1.5.1.1). Catalysed by 1-piperideine-2-carboxylate/1-pyrroline-2-carboxylate reductase [NAD(P)H]: lhpI (PDMSB3_1300.1).
* L-2-Aminoadipate 6-semialdehyde <=> L-2-Aminoadipate (R13037). Catalysed by L-aminoadipate-semialdehyde dehydrogenase: PDMSB3_0494.1.
* [Dihydrolipoyllysine-residue succinyltransferase] S-glutaryldihydrolipoyllysine => Glutaryl-CoA. Glutaryl-CoA + Enzyme N6-(dihydrolipoyl)lysine <=> CoA + [Dihydrolipoyllysine-residue succinyltransferase] S-glutaryldihydrolipoyllysine (R02571, EC 2.3.1.61). Catalysed by 2-oxoglutarate dehydrogenase E2 component (dihydrolipoamide succinyltransferase): sucB (PDMSB3_1704).
* Enzyme N6-(dihydrolipoyl)lysine => Enzyme N6-(lipoyl)lysine. Enzyme N6-(dihydrolipoyl)lysine + NAD+ <=> Enzyme N6-(lipoyl)lysine + NADH + H+ (R07618, EC 1.8.1.4). Catalysed by dihydrolipoyl dehydrogenase: odhL (PDMSB3_1705), lpd (PDMSB3_2810.1), PDMSB3_2876.
* D-Lysine <=> 6-Amino-2-oxohexanoate. D-Lysine + 2-Oxo acid <=> 6-Amino-2-oxohexanoate + D-Amino acid (R02851, EC 2.6.1.21). Catalysed by D-alanine transaminase: dat (PDMSB3_0323).
* Delta1-Piperideine-2-carboxylate => L-Pipecolate. L-Pipecolate + NAD+ <=> Delta1-Piperideine-2-carboxylate + NADH + H+ (R02201, EC 1.5.1.1). Catalysed by 1-piperideine-2-carboxylate/1-pyrroline-2-carboxylate reductase [NAD(P)H]: lhpI.
* 4-Trimethylammoniobutanal => 4-Trimethylammoniobutanoate. 4-Trimethylammoniobutanal + NAD+ + H2O <=> 4-Trimethylammoniobutanoate + NADH + H+ (R03283, EC 1.2.1.3). Catalysed by aldehyde dehydrogenase (NAD+): ald (PDMSB3_0340.1), dhaS (PDMSB3_0839.1), PDMSB3_0963.1, puuC (PDMSB3_0992), PDMSB3_1704.1, betB (PDMSB3_2125.1), ald (PDMSB3_2179.1), ald (PDMSB3_2411), PDMSB3_3018.1.

The pathway described above: Lysine degradation - Paraburkholderia dioscoreae
KEGG pathway pdio00310
Class: Metabolism > Amino acid metabolism
